Organism: Amborella trichopoda
Source: MapMan bin assignment (PLAZA 5.0)

Genes assigned to this bin (1):
- ATR0317G001

MapMan bin: Cytoskeleton organisation > actin and tubulin folding > CCT chaperonin folding complex > subunit alpha (CCT1)
Identifier: 20.3.1.1
Parent bin: Cytoskeleton organisation > actin and tubulin folding > CCT chaperonin folding complex
